Pathway: ErbB signaling pathway - Mesocricetus auratus (golden hamster)
KEGG pathway maua04012
Organism: Mesocricetus auratus (golden hamster) (Eukaryotes > Animals > Mammals > Rodents)
Genes are placed on KEGG's reference pathway by orthology. The organism may not use every step.
Class: Environmental Information Processing > Signal transduction

The ErbB family of receptor tyrosine kinases (RTKs) couples binding of extracellular growth factor ligands to intracellular signaling pathways regulating diverse biologic responses, including proliferation, differentiation, cell motility, and survival. Ligand binding to the four closely related members of this RTK family -epidermal growth factor receptor (EGFR, also known as ErbB-1 or HER1), ErbB-2 (HER2), ErbB-3 (HER3), and ErbB-4 (HER4)-induces the formation of receptor homo- and heterodimers and the activation of the intrinsic kinase domain, resulting in phosphorylation on specific tyrosine residues (pY) within the cytoplasmic tail. Signaling effectors containing binding pockets for pY-containing peptides are recruited to activated receptors and induce the various signaling pathways. The Shc- and/or Grb2-activated mitogen-activated protein kinase (MAPK) pathway is a common target downstream of all ErbB receptors. Similarly, the phosphatidylinositol-3-kinase (PI-3K) pathway is directly or indirectly activated by most ErbBs. Several cytoplasmic docking proteins appear to be recruited by specific ErbB receptors and less exploited by others. These include the adaptors Crk, Nck, the phospholipase C gamma (PLCgamma), the intracellular tyrosine kinase Src, or the Cbl E3 ubiquitin protein ligase.

Interactions and regulation (reference wiring, genes placed by orthology):
- Egf activates Egfr.
- Egfr activates Plcg1/Plcg2, Stat5b/101842510 [STAT5A], Crkl/Crk and Shc1 group (Shc1, Shc2, Shc3, Shc4) by phosphorylation.
- Egfr activates Src and Grb2.
- Plcg1/Plcg2 is linked to Camk2g group (Camk2g, Camk2d, Camk2b, Camk2a) via D-myo-Inositol 1,4,5-trisphosphate.
- Plcg1/Plcg2 is linked to Prkca/Prkcb/Prkcg via Diacylglycerol.
- Src activates Ptk2 by phosphorylation.
- Crkl/Crk activates Abl1/Abl2.
- Shc1 group activates Grb2.
- Grb2 activates Sos2/Sos1.
- Sos2/Sos1 activates Hras group (Hras, Kras, Nras, 121137054 [NRAS]).
- Hras group activates Braf/Raf1/Araf.
- Braf/Raf1/Araf activates Map2k1/Map2k2 by phosphorylation.
- Map2k1/Map2k2 activates Mapk1/Mapk3 by phosphorylation.
- Mapk1/Mapk3 activates Myc and Elk1 by phosphorylation.
- Grb2 activates Gab1.
- Gab1 activates Pik3cb group (Pik3cb, Pik3cd, Pik3ca, Pik3r2, Pik3r1, 101831400 [PIK3R1_2_3]).
- Pik3cb group is linked to Akt1/Akt3/Akt2 via Phosphatidylinositol-3,4,5-trisphosphate.
- Akt1/Akt3/Akt2 activates Mtor by phosphorylation.
- Akt1/Akt3/Akt2 inhibits Bad, Gsk3b, Cdkn1b and Cdkn1a by phosphorylation.
- Mtor activates Rps6kb2/Rps6kb1 by phosphorylation.
- Mtor inhibits Eif4ebp1 by phosphorylation.
- Egfr activates Plcg1/Plcg2, Cbl/Cblb, Stat5b/101842510 [STAT5A] and Crkl/Crk by phosphorylation.
- Egfr activates Src and Grb2.
- Egfr acts indirectly on Nck1/Nck2/121138135 [NCK1].
- Nck1/Nck2/121138135 [NCK1] activates Pak1 group (Pak1, Pak2, Pak3, Pak4, Pak5, Pak6).
- Pak1 group acts indirectly on Map2k4/Map2k7.
- Map2k4/Map2k7 activates Mapk8/Mapk9/Mapk10 by phosphorylation.
- Mapk8/Mapk9/Mapk10 activates Jun and Elk1 by phosphorylation.
- Tgfa activates Egfr.
- Areg activates Egfr.
- Btc activates Egfr and Erbb4.
- Erbb4 activates Shc1 group by phosphorylation.
- Erbb4 activates Grb2 and Pik3cb group.
- Erbb4 activates Stat5b/101842510 [STAT5A] by phosphorylation.
- Hbegf activates Egfr and Erbb4.
- Ereg activates Egfr and Erbb4.
- Erbb2 activates Shc1 group by phosphorylation.
- Erbb2 activates Grb2.
- Nrg1 activates Erbb3 and Erbb4.
- Erbb3 activates Pik3cb group.
- Nrg2 activates Erbb3 and Erbb4.
- The complex of Erbb3 + Erbb2 activates Shc1 group by phosphorylation.
- The complex of Erbb3 + Erbb2 activates Grb2.
- Nrg3 activates Erbb4.
- Nrg4 activates Erbb4.
- The complex of Erbb4 + Erbb2 activates Shc1 group by phosphorylation.
- The complex of Erbb4 + Erbb2 activates Grb2 and Pik3cb group.

Genes:
- Pik3cb (101823280): phosphatidylinositol 4,5-bisphosphate 3-kinase catalytic subunit beta isoform [K00922; EC 2.7.1.153]
- Pik3cd (101828739): phosphatidylinositol 4,5-bisphosphate 3-kinase catalytic subunit delta isoform isoform X4 [K00922; EC 2.7.1.153]
- Pik3ca (101843471): phosphatidylinositol 4,5-bisphosphate 3-kinase catalytic subunit alpha isoform [K00922; EC 2.7.1.153]
- Plcg1 (101824564): LOW QUALITY PROTEIN: 1-phosphatidylinositol 4,5-bisphosphate phosphodiesterase gamma-1 [K01116; EC 3.1.4.11]
- Bad (101836153): bcl2-associated agonist of cell death isoform X1 [K02158]
- Pik3r2 (101829045): phosphatidylinositol 3-kinase regulatory subunit beta isoform X2 [K02649]
- 101831400: phosphatidylinositol 3-kinase regulatory subunit gamma isoform X1 [K02649]
- Pik3r1 (101835039): phosphatidylinositol 3-kinase regulatory subunit alpha isoform X1 [K02649]
- Prkca (101837515): protein kinase C alpha type isoform X1 [K02677; EC 2.7.11.13]
- Hras (101838968): GTPase HRas isoform X1 [K02833]
- Gsk3b (101836282): glycogen synthase kinase-3 beta isoform X1 [K03083; EC 2.7.11.26]
- Sos2 (101840462): LOW QUALITY PROTEIN: son of sevenless homolog 2 [K03099]
- Sos1 (101842876): son of sevenless homolog 1 [K03099]
- Egf (101830366): pro-epidermal growth factor [K04357]
- Egfr (101838749): epidermal growth factor receptor isoform X2 [K04361; EC 2.7.10.1]
- Grb2 (101842418): growth factor receptor-bound protein 2 [K04364]
- Braf (101823512): serine/threonine-protein kinase B-raf isoform X1 [K04365; EC 2.7.11.1]
- Raf1 (101843997): RAF proto-oncogene serine/threonine-protein kinase isoform X2 [K04366; EC 2.7.11.1]
- Map2k1 (101831139): dual specificity mitogen-activated protein kinase kinase 1 isoform X1 [K04368; EC 2.7.12.2]
- Map2k2 (101822879): dual specificity mitogen-activated protein kinase kinase 2 isoform X1 [K04369; EC 2.7.12.2]
- Mapk1 (101825943): mitogen-activated protein kinase 1 [K04371; EC 2.7.11.24]
- Mapk3 (101841668): LOW QUALITY PROTEIN: mitogen-activated protein kinase 3 [K04371; EC 2.7.11.24]
- Elk1 (101825282): ETS domain-containing protein Elk-1 [K04375]
- Myc (101826382): myc proto-oncogene protein [K04377]
- Pak1 (101843056): serine/threonine-protein kinase PAK 1 [K04409; EC 2.7.11.1]
- Pak2 (101823016): serine/threonine-protein kinase PAK 2 [K04410; EC 2.7.11.1]
- Map2k4 (101823794): dual specificity mitogen-activated protein kinase kinase 4 isoform X3 [K04430; EC 2.7.12.2]
- Map2k7 (101838095): dual specificity mitogen-activated protein kinase kinase 7 isoform X1 [K04431; EC 2.7.12.2]
- Crkl (101823304): crk-like protein [K04438]
- Crk (101839264): adapter molecule crk isoform X1 [K04438]
- Mapk8 (101827071): mitogen-activated protein kinase 8 isoform X1 [K04440; EC 2.7.11.24]
- Mapk9 (101832187): mitogen-activated protein kinase 9 isoform X1 [K04440; EC 2.7.11.24]
- Mapk10 (101841730): mitogen-activated protein kinase 10 isoform X1 [K04440; EC 2.7.11.24]
- Jun (101829259): transcription factor AP-1 [K04448]
- Akt1 (101825464): RAC-alpha serine/threonine-protein kinase [K04456; EC 2.7.11.1]
- Akt3 (101840296): RAC-gamma serine/threonine-protein kinase [K04456; EC 2.7.11.1]
- Akt2 (101842312): RAC-beta serine/threonine-protein kinase isoform X1 [K04456; EC 2.7.11.1]
- Camk2g (101830635): calcium/calmodulin-dependent protein kinase type II subunit gamma isoform X5 [K04515; EC 2.7.11.17]
- Camk2d (101833285): calcium/calmodulin-dependent protein kinase type II subunit delta isoform X1 [K04515; EC 2.7.11.17]
- Camk2b (101833722): calcium/calmodulin-dependent protein kinase type II subunit beta isoform X13 [K04515; EC 2.7.11.17]
- Camk2a (101841273): calcium/calmodulin-dependent protein kinase type II subunit alpha isoform X1 [K04515; EC 2.7.11.17]
- Rps6kb2 (101828677): ribosomal protein S6 kinase beta-2 isoform X1 [K04688; EC 2.7.11.1]
- Rps6kb1 (101839046): ribosomal protein S6 kinase beta-1 isoform X1 [K04688; EC 2.7.11.1]
- Cbl (101827577): LOW QUALITY PROTEIN: E3 ubiquitin-protein ligase CBL [K04707; EC 2.3.2.27]
- Erbb2 (101822760): receptor tyrosine-protein kinase erbB-2 precursor [K05083; EC 2.7.10.1]
- Erbb3 (101828925): receptor tyrosine-protein kinase erbB-3 isoform X1 [K05084; EC 2.7.10.1]
- Erbb4 (101831481): receptor tyrosine-protein kinase erbB-4 isoform X1 [K05085; EC 2.7.10.1]
- Nrg1 (101828962): pro-neuregulin-1, membrane-bound isoform [K05455]
- Nrg2 (101827008): LOW QUALITY PROTEIN: pro-neuregulin-2, membrane-bound isoform [K05456]
- Nrg3 (101834393): pro-neuregulin-3, membrane-bound isoform isoform X1 [K05457]
- Nrg4 (101841607): pro-neuregulin-4, membrane-bound isoform isoform X1 [K05458]
- Src (101834139): proto-oncogene tyrosine-protein kinase Src isoform X1 [K05704; EC 2.7.10.2]
- Ptk2 (101843989): focal adhesion kinase 1 isoform X1 [K05725; EC 2.7.10.2]
- Pak3 (101844490): serine/threonine-protein kinase PAK 3 isoform X1 [K05733; EC 2.7.11.1]
- Pak4 (101832419): serine/threonine-protein kinase PAK 4 [K05734; EC 2.7.11.1]
- Pak6 (101842568): serine/threonine-protein kinase PAK 6 [K05735; EC 2.7.11.1]
- Pak5 (101835751): serine/threonine-protein kinase PAK 5 isoform X2 [K05736; EC 2.7.11.1]
- Plcg2 (101831758): 1-phosphatidylinositol 4,5-bisphosphate phosphodiesterase gamma-2 [K05859; EC 3.1.4.11]
- Shc1 (101841290): SHC-transforming protein 1 isoform X1 [K06279]
- Abl1 (101835549): tyrosine-protein kinase ABL1 isoform X1 [K06619; EC 2.7.10.2]
- Cdkn1b (101844027): cyclin-dependent kinase inhibitor 1B [K06624]
- Cdkn1a (101826412): cyclin-dependent kinase inhibitor 1 [K06625]
- Mtor (101835701): serine/threonine-protein kinase mTOR isoform X1 [K07203; EC 2.7.11.1]
- Eif4ebp1 (101825293): eukaryotic translation initiation factor 4E-binding protein 1 [K07205]
- Nck1 (101827408): NCK adaptor protein 1 [K07365]
- 121138135: NCK adaptor protein 1 [K07365]
- Kras (101835944): GTPase KRas isoform X1 [K07827]
- Nras (101841999): GTPase NRas isoform X1 [K07828]
- 121137054: GTPase NRas-like [K07828]
- Hbegf (101831451): proheparin-binding EGF-like growth factor [K08523]
- Tgfa (101823727): protransforming growth factor alpha [K08774]
- Araf (101826679): serine/threonine-protein kinase A-Raf isoform X2 [K08845; EC 2.7.11.1]
- Abl2 (101835844): tyrosine-protein kinase ABL2 isoform X1 [K08887; EC 2.7.10.2]
- Gab1 (101837885): GRB2-associated-binding protein 1 [K09593]
- Areg (101837230): amphiregulin [K09782]
- Btc (101836964): betacellulin [K09783]
- Ereg (101834349): proepiregulin [K09784]
- 101842510: signal transducer and activator of transcription 5A [K11223]
- Stat5b (101835654): signal transducer and activator of transcription 5B isoform X1 [K11224]
- Shc2 (101843435): SHC-transforming protein 2 [K17447]
- Shc3 (101832424): SHC-transforming protein 3 [K17448]
- Shc4 (101841602): SHC-transforming protein 4 [K17449]
- Prkcb (101824743): protein kinase C beta type isoform X1 [K19662; EC 2.7.11.13]
- Prkcg (101828136): LOW QUALITY PROTEIN: protein kinase C gamma type [K19663; EC 2.7.11.13]
- Nck2 (101841274): NCK adaptor protein 2 [K19862]
- Cblb (101826106): E3 ubiquitin-protein ligase CBL-B isoform X1 [K22517; EC 2.3.2.27]
